Valine, leucine and isoleucine biosynthesis - Oceanimonas sp. GK1
KEGG pathway oce00290
Organism: Oceanimonas sp. GK1 (Prokaryotes > Bacteria > other Gammaproteobacteria > Oceanimonas)
The steps and any description are KEGG's general ones. This genome's genes are matched to them by orthology.
Class: Metabolism > Amino acid metabolism

Valine/isoleucine biosynthesis, pyruvate => valine / 2-oxobutanoate => isoleucine (module M00019, complete in this genome)
(1) Pyruvate => (S)-2-Acetolactate. (S)-2-Acetolactate + CO2 <=> 2 Pyruvate (R00226, EC 2.2.1.6). Catalysed by acetolactate synthase I/II/III large subunit: GU3_02360, GU3_16035; acetolactate synthase I/III small subunit: ilvH (GU3_16030); acetolactate synthase II small subunit: ilvM (GU3_02365).
(2) (S)-2-Acetolactate <=> 3-Hydroxy-3-methyl-2-oxobutanoic acid (R05071, EC 1.1.1.86). Catalysed by ketol-acid reductoisomerase: GU3_00715.
(3) 3-Hydroxy-3-methyl-2-oxobutanoic acid <=> (R)-2,3-Dihydroxy-3-methylbutanoate. (R)-2,3-Dihydroxy-3-methylbutanoate + NADP+ <=> 3-Hydroxy-3-methyl-2-oxobutanoic acid + NADPH + H+ (R04440, EC 1.1.1.86). Catalysed by ketol-acid reductoisomerase: GU3_00715.
* Alternative to steps 2-3: (S)-2-Acetolactate => (R)-2,3-Dihydroxy-3-methylbutanoate. (R)-2,3-Dihydroxy-3-methylbutanoate + NADP+ <=> (S)-2-Acetolactate + NADPH + H+ (R04439, EC 1.1.1.86). Catalysed by ketol-acid reductoisomerase: GU3_00715.
(4) (R)-2,3-Dihydroxy-3-methylbutanoate => 3-Methyl-2-oxobutanoic acid. (R)-2,3-Dihydroxy-3-methylbutanoate <=> 3-Methyl-2-oxobutanoic acid + H2O (R04441, EC 4.2.1.9). Catalysed by dihydroxy-acid dehydratase: GU3_01905, GU3_02375.
(5) 3-Methyl-2-oxobutanoic acid => L-Valine. L-Valine + 2-Oxoglutarate <=> 3-Methyl-2-oxobutanoic acid + L-Glutamate (R01214, EC 2.6.1.42). Catalysed by branched-chain amino acid aminotransferase: GU3_02370.
(6) New starting compound: 2-Oxobutanoate => (S)-2-Aceto-2-hydroxybutanoate. Pyruvate + 2-Oxobutanoate <=> (S)-2-Aceto-2-hydroxybutanoate + CO2 (R08648, EC 2.2.1.6). Catalysed by acetolactate synthase I/II/III large subunit: GU3_02360, GU3_16035; acetolactate synthase I/III small subunit: ilvH; acetolactate synthase II small subunit: ilvM.
(7) (S)-2-Aceto-2-hydroxybutanoate <=> (R)-3-Hydroxy-3-methyl-2-oxopentanoate (R05069, EC 1.1.1.86). Catalysed by ketol-acid reductoisomerase: GU3_00715.
(8) (R)-3-Hydroxy-3-methyl-2-oxopentanoate <=> (R)-2,3-Dihydroxy-3-methylpentanoate. (R)-2,3-Dihydroxy-3-methylpentanoate + NADP+ <=> (R)-3-Hydroxy-3-methyl-2-oxopentanoate + NADPH + H+ (R05068, EC 1.1.1.86). Catalysed by ketol-acid reductoisomerase: GU3_00715.
(9) (R)-2,3-Dihydroxy-3-methylpentanoate => (S)-3-Methyl-2-oxopentanoic acid. (R)-2,3-Dihydroxy-3-methylpentanoate <=> (S)-3-Methyl-2-oxopentanoic acid + H2O (R05070, EC 4.2.1.9). Catalysed by dihydroxy-acid dehydratase: GU3_01905, GU3_02375.
(10) (S)-3-Methyl-2-oxopentanoic acid => L-Isoleucine. L-Isoleucine + 2-Oxoglutarate <=> (S)-3-Methyl-2-oxopentanoic acid + L-Glutamate (R02199, EC 2.6.1.42). Catalysed by branched-chain amino acid aminotransferase: GU3_02370.

Leucine biosynthesis, 2-oxoisovalerate => 2-oxoisocaproate (module M00432, complete in this genome)
(1) 3-Methyl-2-oxobutanoic acid + Acetyl-CoA => alpha-Isopropylmalate. alpha-Isopropylmalate + CoA <=> Acetyl-CoA + 3-Methyl-2-oxobutanoic acid + H2O (R01213, EC 2.3.3.13). Catalysed by 2-isopropylmalate synthase: GU3_16040.
(2) alpha-Isopropylmalate <=> (2R,3S)-3-Isopropylmalate. alpha-Isopropylmalate <=> 2-Isopropylmaleate + H2O (R03968, EC 4.2.1.33). Catalysed by 3-isopropylmalate/(R)-2-methylmalate dehydratase large subunit: GU3_16050; 3-isopropylmalate/(R)-2-methylmalate dehydratase small subunit: GU3_16055. Then: (2R,3S)-3-Isopropylmalate <=> 2-Isopropylmaleate + H2O (R04001, EC 4.2.1.33). Catalysed by 3-isopropylmalate/(R)-2-methylmalate dehydratase large subunit: GU3_16050; 3-isopropylmalate/(R)-2-methylmalate dehydratase small subunit: GU3_16055.
(3) (2R,3S)-3-Isopropylmalate => 4-Methyl-2-oxopentanoate. (2R,3S)-3-Isopropylmalate + NAD+ <=> (2S)-2-Isopropyl-3-oxosuccinate + NADH + H+ (R04426, EC 1.1.1.85). Catalysed by 3-isopropylmalate dehydrogenase: GU3_16045. Then: 4-Methyl-2-oxopentanoate + CO2 <=> (2S)-2-Isopropyl-3-oxosuccinate (R01652). Non-enzymatic.

Isoleucine biosynthesis, pyruvate => 2-oxobutanoate (module M00535, partly present)
(1) Pyruvate => (R)-2-Methylmalate. Reaction R07399. No gene is listed for this step.
(2) (R)-2-Methylmalate => 2-Methylmaleate. (R)-2-Methylmalate <=> 2-Methylmaleate + H2O (R03896, EC 4.2.1.35). Catalysed by 3-isopropylmalate/(R)-2-methylmalate dehydratase large subunit: GU3_16050; 3-isopropylmalate/(R)-2-methylmalate dehydratase small subunit: GU3_16055.
(3) 2-Methylmaleate => D-erythro-3-Methylmalate. 2-Methylmaleate + H2O <=> D-erythro-3-Methylmalate (R03898, EC 4.2.1.35). Catalysed by 3-isopropylmalate/(R)-2-methylmalate dehydratase large subunit: GU3_16050; 3-isopropylmalate/(R)-2-methylmalate dehydratase small subunit: GU3_16055.
(4) D-erythro-3-Methylmalate => 2-Oxobutanoate. 2-Oxobutanoate + CO2 + NADH + H+ <=> D-erythro-3-Methylmalate + NAD+ (R00994, EC 1.1.1.85). Catalysed by 3-isopropylmalate dehydrogenase: GU3_16045.

Further reactions
* L-Threonine => 2-Oxobutanoate. L-Threonine <=> 2-Oxobutanoate + Ammonia (R00996, EC 4.3.1.19). Catalysed by threonine dehydratase: GU3_02380, eutB (GU3_08040).
* 3-Methyl-2-oxobutanoic acid <=> L-Valine. L-Valine + Pyruvate <=> 3-Methyl-2-oxobutanoic acid + L-Alanine (R01215, EC 2.6.1.66). Catalysed by valine--pyruvate aminotransferase: avtA (GU3_01890); alanine-synthesizing transaminase: GU3_06655.
* L-Leucine <=> 4-Methyl-2-oxopentanoate. L-Leucine + 2-Oxoglutarate <=> 4-Methyl-2-oxopentanoate + L-Glutamate (R01090, EC 2.6.1.42). Catalysed by branched-chain amino acid aminotransferase: GU3_02370.

Modules complete in this genome
* Valine/isoleucine biosynthesis, pyruvate => valine / 2-oxobutanoate => isoleucine (M00019)
* Isoleucine biosynthesis, threonine => 2-oxobutanoate => isoleucine (M00570)
* Leucine biosynthesis, 2-oxoisovalerate => 2-oxoisocaproate (M00432)
